Lactobacillus kisonensis DSM 19906 = JCM 15041 (Tjmoutinho/Lactobacillus): Pentose phosphate pathway
Organism: Lentilactobacillus kisonensis DSM 19906 = JCM 15041
17 reactions and 26 genes.
The model file names no subsystems; reactions are grouped by the subsystem or pathway that their identifiers have in BiGG, VMH, KEGG or MetaCyc, so a group may be only a fragment of its pathway.

reaction | equation | compartment | EC | gene rule | PMID
beta-D-Glucose:NAD+ 1-oxoreductase | NAD + beta-D-Glucose <-> NADH + H+ + Gluconolactone | cytosol | 1.1.1.118, 1.1.1.47 | 1423766_._4_._peg_._2294 or 1423766_._4_._peg_._2294 | -
beta-D-Glucose:NADP+ 1-oxoreductase | NADP + beta-D-Glucose <-> NADPH + H+ + Gluconolactone | cytosol | 1.1.1.119, 1.1.1.47 | 1423766_._4_._peg_._2294 or 1423766_._4_._peg_._2294 | -
ATP:D-ribose 5-phosphotransferase | ATP + D-Ribose <-> ADP + H+ + ribose-5-phosphate | cytosol | 2.7.1.15 | 1423766_._4_._peg_._1891 or 1423766_._4_._peg_._1961 or 1423766_._4_._peg_._2360 or 1423766_._4_._peg_._741 | -
ATP:D-ribose-5-phosphate diphosphotransferase | ATP + ribose-5-phosphate <-> AMP + H+ + PRPP | cytosol | 2.7.6.1 | 1423766_._4_._peg_._1306 or 1423766_._4_._peg_._744 | -
Sedoheptulose-7-phosphate:D-glyceraldehyde-3-phosphate glycolaldehyde transferase | Glyceraldehyde3-phosphate + Sedoheptulose7-phosphate <-> ribose-5-phosphate + D-Xylulose5-phosphate | cytosol | 2.2.1.1 | 1423766_._4_._peg_._2601 | -
D-Ribose 1,5-phosphomutase | Ribose 1-phosphate <-> ribose-5-phosphate | cytosol | 5.4.2.2, 5.4.2.7 | 1423766_._4_._peg_._2736 or 1423766_._4_._peg_._299 | -
D-Ribulose-5-phosphate 3-epimerase | D-Ribulose5-phosphate <-> D-Xylulose5-phosphate | cytosol | 5.1.3.1 | 1423766_._4_._peg_._182 or 1423766_._4_._peg_._2606 | -
D-Xylulose 5-phosphate D-glyceraldehyde-3-phosphate-lyase (adding phosphate; acetyl-phosphate-forming) | Phosphate + D-Xylulose5-phosphate -> H2O + Glyceraldehyde3-phosphate + Acetylphosphate | cytosol | 4.1.2.22, 4.1.2.9 | 1423766_._4_._peg_._1377 or 1423766_._4_._peg_._983 or 1423766_._4_._peg_._984 | -
2-deoxy-D-ribose-5-phosphate acetaldehyde-lyase (D-glyceraldehyde-3-phosphate-forming) | deoxyribose-5-phosphate <-> Acetaldehyde + Glyceraldehyde3-phosphate | cytosol | 4.1.2.4 | 1423766_._4_._peg_._2362 or 1423766_._4_._peg_._2737 | -
ATP:2-dehydro-3-deoxy-D-gluconate 6-phosphotransferase | ATP + 2-keto-3-deoxygluconate <-> ADP + H+ + 2-Keto-3-deoxy-6-phosphogluconate | cytosol | 2.7.1.178, 2.7.1.45 | 1423766_._4_._peg_._2096 or 1423766_._4_._peg_._2536 | -
ATP:(R)-glycerate 2-phosphotransferase | ATP + Glycerate <-> ADP + H+ + 2-Phospho-D-glycerate | cytosol | 2.7.1.-, 2.7.1.165, 2.7.1.31 | 1423766_._4_._peg_._1269 | -
2-Deoxy-D-ribose 1-phosphate 1,5-phosphomutase | deoxyribose-1-phosphate <-> deoxyribose-5-phosphate | cytosol | 5.4.2.7 | 1423766_._4_._peg_._2736 | -
Deoxyribokinase | ADP + H+ + deoxyribose-5-phosphate <-> ATP + Thyminose | cytosol | 2.7.1.15 | 1423766_._4_._peg_._1891 or 1423766_._4_._peg_._1961 or 1423766_._4_._peg_._2360 or 1423766_._4_._peg_._741 | -
ATP:D-Gluconate 6-phosphotransferase | ATP + GLCN <-> ADP + H+ + 6-Phospho-D-gluconate | cytosol | 2.7.1.12 | (1423766_._4_._peg_._1430 or 1423766_._4_._peg_._2021) or (1423766_._4_._peg_._1430 or 1423766_._4_._peg_._2021) | -
6-Phospho-D-gluconate:NADP+ 2-oxidoreductase (decarboxylating) | NADP + 6-Phospho-D-gluconate -> NADPH + CO2 + D-Ribulose5-phosphate | cytosol | 1.1.1.351, 1.1.1.44 | 1423766_._4_._peg_._1360 or 1423766_._4_._peg_._2004 | -
beta-D-Glucose-6-phosphate:NADP+ 1-oxoreductase | NADP + beta-D-Glucose 6-phosphate <-> NADPH + H+ + 6-phospho-D-glucono-1-5-lactone | cytosol | 1.1.1.49 | 1423766_._4_._peg_._1361 | -
6-Phospho-D-glucono-1,5-lactone lactonohydrolase | H2O + 6-phospho-D-glucono-1-5-lactone -> H+ + 6-Phospho-D-gluconate | cytosol | 3.1.1.31 | 1423766_._4_._peg_._1448 | -

Genes: 1423766_._4_._peg_._2294, 1423766_._4_._peg_._1891, 1423766_._4_._peg_._1961, 1423766_._4_._peg_._2360, 1423766_._4_._peg_._741, 1423766_._4_._peg_._2096, 1423766_._4_._peg_._2536, 1423766_._4_._peg_._182, 1423766_._4_._peg_._2606, 1423766_._4_._peg_._1269, 1423766_._4_._peg_._1448, 1423766_._4_._peg_._2736, 1423766_._4_._peg_._2362, 1423766_._4_._peg_._2737, 1423766_._4_._peg_._1306, 1423766_._4_._peg_._744, 1423766_._4_._peg_._1360, 1423766_._4_._peg_._2004, 1423766_._4_._peg_._1377, 1423766_._4_._peg_._983, 1423766_._4_._peg_._984, 1423766_._4_._peg_._2601, 1423766_._4_._peg_._1430, 1423766_._4_._peg_._2021, 1423766_._4_._peg_._1361, 1423766_._4_._peg_._299